A KEGG organism pathway
Organism: Bubalus kerabau (carabao) (Eukaryotes > Animals > Mammals > Artiodactyla)
Genes are placed on KEGG's reference pathway by orthology. The organism may not use every step.
Only part of this genome's gene assignments is listed here.

Genes:
  ADA (129625981): adenosine deaminase [K01488; EC 3.5.4.4]
  CD40 (129626029): tumor necrosis factor receptor superfamily member 5 [K03160]
  CD40LG (129639445): tumor necrosis factor ligand superfamily member 5 [K03161]
  UNG (129630435): uracil-DNA glycosylase [K03648; EC 3.2.2.27]
  IL7R (129632997): interleukin 7 receptor [K05072]
  TNFRSF13B (129650830): tumor necrosis factor receptor superfamily member 13B [K05150]
  TNFRSF13C (129641307): tumor necrosis factor receptor superfamily member 13C [K05151]
  TAP1 (129646066): ATP-binding cassette, subfamily B (MDR/TAP), member 2 [K05653; EC 7.4.2.14]
  TAP2 (129646069): ATP-binding cassette, subfamily B (MDR/TAP), member 3 [K05654; EC 7.4.2.14]
  LCK (129647895): lymphocyte cell-specific protein tyrosine kinase [K05856; EC 2.7.10.2]
  129628769: T-cell surface glycoprotein CD3 delta chain [K06450]
  CD4 (129641353): T-cell surface glycoprotein CD4 [K06454]
  CD8A (129622443): T-cell surface glycoprotein CD8 alpha chain [K06458]
  CD19 (129637648): B-lymphocyte antigen CD19 [K06465]
  PTPRC (129653448): receptor-type tyrosine-protein phosphatase C [K06478; EC 3.1.3.48]
  ICOS (129646662): inducible T-cell co-stimulator [K06713]
  IKBKG (129639558): inhibitor of nuclear factor kappa-B kinase subunit gamma [K07210]
  BTK (129639810): Bruton agammaglobulinemia tyrosine kinase [K07370; EC 2.7.10.2]
  BLNK (129637104): B-cell linker protein [K07371]
  CIITA (129637767): MHC class II transactivator [K08060; EC 2.7.11.1]
  RFX5 (129654746): regulatory factor X 5 [K08061]
  RFXANK (129623245): regulatory factor X-associated ankyrin-containing protein [K08062]
  RFXAP (129624428): regulatory factor X-associated protein [K08063]
  AIRE (129644549): autoimmune regulator [K10603]
  RAG1 (129629320): V(D)J recombination-activating protein 1 [K10628; EC 2.3.2.27]
  RAG2 (129629322): recombination-activating protein 2 [K10988]
  AICDA (129644505): activation-induced cytidine deaminase [K10989; EC 3.5.4.38]
  JAK3 (129659529): Janus kinase 3 [K11218; EC 2.7.10.2]
  129630115: calcium release-activated calcium channel protein 1 [K16056]

The pathway described above: Primary immunodeficiency - Bubalus kerabau (carabao)
KEGG pathway bke05340
Class: Human Diseases > Immune disease

Primary immunodeficiencies (PIs) are a heterogeneous group of disorders, which affect cellular and humoral immunity or non-specific host defense mechanisms mediated by complement proteins, and cells such as phagocytes and natural killer (NK) cells. These disorders of the immune system cause increased susceptibility to infection, autoimmune disease, and malignancy. Most of PIs are due to genetic defects that affect cell maturation or function at different levels during hematopoiesis. Disruption of the cellular immunity is observed in patients with defects in T cells or both T and B cells. These cellular immunodeficiencies comprise 20% of all PIs. Disorders of humoral immunity affect B-cell differentiation and antibody production. They account for 70% of all PIs.
